Tetrahydrofolate biosynthesis in Melghirimyces profundicolus

Class: Cofactor biosynthesis. Proteins placed by automatic annotation (unreviewed entries).

Sub-pathway: 2-amino-4-hydroxy-6-hydroxymethyl-7,8-dihydropteridine diphosphate from 7,8-dihydroneopterin triphosphate
Step 3 of 4: dihydroneopterin aldolase (EC 4.1.2.25). Genes: C8P63_12061 (A0A2T6BGS4)
  7,8-dihydroneopterin = 6-hydroxymethyl-7,8-dihydropterin + glycolaldehyde [RHEA:10540]
Step 4 of 4: 2-amino-4-hydroxy-6-hydroxymethyldihydropteridine diphosphokinase (EC 2.7.6.3). Genes: C8P63_12062 (A0A2T6BGS0)
  6-hydroxymethyl-7,8-dihydropterin + ATP = (7,8-dihydropterin-6-yl)methyl diphosphate + AMP + H(+) [RHEA:11412]

Sub-pathway: 7,8-dihydrofolate from 2-amino-4-hydroxy-6-hydroxymethyl-7,8-dihydropteridine diphosphate and 4-aminobenzoate
Step 1 of 2: dihydropteroate synthase (EC 2.5.1.15). Genes: C8P63_12060 (A0A2T6BGR9)
  (7,8-dihydropterin-6-yl)methyl diphosphate + 4-aminobenzoate = 7,8-dihydropteroate + diphosphate [RHEA:19949]
